Crkl
Organism: Mus musculus (translated from human by orthology)
Identifier: P47941
Protein name: Crk-like protein

Regulation collected from pathway and interaction resources:
- Abl1 (Tyrosine-protein kinase ABL1) activates (majority of sources) or inhibits Crkl [ACSN, Adhesome, BioGRID, HINT, HPRD, IntAct, Lit-BM-17, PhosphoPoint, PhosphoSite, REACH, RLIMS-P, SPIKE, Sparser, Wang, iPTMnet, phosphoELM; PMID 10592173, 14604282, 16443220, 16955467, 18768933, 18835194, 19823681, 24412932, 7493940, 7926767, 8978305, 9820532, 9710592, 22286129, 33961781, 9053848, 8524328, 18794134, 18809728, 22581121, 26500649, 28734947, 20841568, 8083188, 10837221, 15459660, 21051857, 21199784, 21435002, 23331499, 26192618]
- Rapgef1 activates Crkl [Adhesome, BioGRID, HINT, HPRD, IntAct, NetPath, SPIKE, Wang; PMID 10339478, 10592173, 10753869, 10907644, 11167825, 11466412, 12671687, 16443220, 18835194, 8621483, 8978305, 9129019, 9311917, 9344843, 9374471, 9820532, 26496610, 33961781, 10926930, 8943292]
- Bcar1 (Breast cancer anti-estrogen resistance protein 1) activates Crkl [Adhesome, Cui2007, HINT, HPRD, Lit-BM-17, NetPath, SPIKE, Wang; PMID 10592173, 10753828, 12345678, 18835194, 23770091, 8810278, 8978305, 9498705, 8943292]
- Gab1 activates Crkl [Adhesome, HINT, HPRD, IntAct, Lit-BM-17, Wang; PMID 10592173, 10753869, 10871282, 31585087, 23397142, 24728074, 25241761]
- Egfr (Epidermal growth factor receptor) activates Crkl [DOMINO, HINT, IntAct, Lit-BM-17, PhosphoPoint, SPIKE, Wang; PMID 16729043, 24658140, 25402006, 23397142, 31980649, 18271526]
- Nedd9 activates Crkl [Adhesome, HPRD, NetPath, SPIKE, Wang; PMID 10592173, 9020138, 9162067, 9405482, 9498705, 9820532]
- Bcr (Breakpoint cluster region protein) activates Crkl [HINT, HPRD, Lit-BM-17, PhosphoPoint, Sparser, Wang; PMID 10194128, 8978305, 9747873, 15143164, 26500649]
- Map4k1 (Mitogen-activated protein kinase kinase kinase kinase 1) acts on Crkl [HINT, HPRD, NetPath, PhosphoPoint, SPIKE, Wang; PMID 9788432, 9891069, 11279207, 17145710]
- Kit (Mast/stem cell growth factor receptor Kit) acts on Crkl [CancerCellMap, HPRD, LMPID, NetPath, PhosphoPoint, SPIKE, Wang; PMID 9092574, 23416972, 11071635]
- Map4k5 (Mitogen-activated protein kinase kinase kinase kinase 5) acts on Crkl [HINT, HPRD, PhosphoPoint, SPIKE; PMID 10648385, 9788432, 17145710]
- Arhgap32 (Rho GTPase-activating protein 32) activates Crkl [Adhesome, SignaLink3, Wang; PMID 12446789, 23331499]
- Erbb2 (Receptor tyrosine-protein kinase erbB-2) acts on Crkl [DOMINO, HINT, PhosphoPoint, SPIKE; PMID 16273093, 22973453]
- Insr (Insulin receptor) acts on Crkl [Adhesome, HPRD, PhosphoPoint, SPIKE, Wang; PMID 15522217, 17145710]
- Lyn (Tyrosine-protein kinase Lyn) acts on Crkl [Adhesome, HPRD, PhosphoPoint; PMID 11443118, 16781119]
- Pdgfra (Platelet-derived growth factor receptor alpha) acts on Crkl [HPRD, Lit-BM-17, PhosphoPoint, Wang; PMID 9546424, 25241761]
- Epor (Erythropoietin receptor) activates Crkl [HPRD, Wang; PMID 11443118]
- Erbb3 (Receptor tyrosine-protein kinase erbB-3) acts on Crkl [DOMINO, PhosphoPoint, SPIKE; PMID 16273093]
- Erbb4 (Receptor tyrosine-protein kinase erbB-4) acts on Crkl [DOMINO, PhosphoPoint, SPIKE; PMID 16729043]
- Igf1r acts on Crkl [HPRD, PhosphoPoint; PMID 15522217]
- Itgb1 (Integrin beta-1) activates Crkl [Adhesome, HPRD, Wang; PMID 19168626]
- Socs1 (Suppressor of cytokine signaling 1) inhibits Crkl [Lit-BM-17, Wang; PMID 25814554]
- Syk (Tyrosine-protein kinase SYK) acts on Crkl [Adhesome, HPRD, PhosphoPoint, Wang; PMID 11313252]
- Tyk2 acts on Crkl [HPRD, PhosphoPoint; PMID 9374471]
- Zap70 (Tyrosine-protein kinase ZAP-70) acts on Crkl [NetPath, PhosphoPoint, Wang; PMID 12504004]
- Signalling regulators without a cited paper, each activates Crkl: Acta1, Actn1, Actn2, Actn3, Actn4, Bdnf, Capn1, Col1a1, Csk, Fn1, Gm49368, Il2, Il2ra, Il2rb, Il2rg, Irs1, Itga1, Itga10, Itga11, Itga2, Itga2b, Itga3, Itga4, Itga5, Itga6, Itga7, Itga8, Itga9, Itgad, Itgae, Itgal, Itgam, Itgav, Itgax, Itgb2, Itgb3, Itgb4, Itgb5, Itgb6, Itgb7, Itgb8, Jak1, Jak2, Jak3, Lama1, Lrp8, Ngf, Ntf3, Ntf4, Ntrk1, Ntrk2, Ntrk3, Ptk2, Reln, Tln1, Vcl, Vldlr, Zyx [Wang]
- Signalling regulators without a cited paper, each inhibits Crkl: Ptpn6 [Wang]
- Hif1a (Hypoxia-inducible factor 1-alpha) regulates transcription of Crkl [HTRIdb; PMID 19828020]
- Phosphorylation at Tyr207 by Abl1 [HPRD, KEA, PhosphoSite, REACH, RLIMS-P, Sparser, phosphoELM; PMID 9053848, 9710592, 18794134, 18809728, 22581121, 26500649, 28734947]
- Binding partners, no direction known: Cbl [Adhesome, BioGRID, CancerCellMap, DOMINO, HINT, HPRD, IntAct, Lit-BM-17, NetPath, SPIKE, Wang; PMID 10204582, 10391678, 10907644, 11133830, 12244174, 14604282, 15107835, 15358160, 15556646, 16982329, 18835194, 7545163, 8626543, 8662998, 8978305, 9092574, 9129019, 9162067, 9311917, 9344843, 9461587, 9590251, 9820532, 9851874, 10657627, 24886428, 33961781, 36720192, 8524328, 8621483, 9195915, 25814554, 10608804, 11157475, 11263968, 11399323, 11553620, 16503409, 9988765, 8943292]; Cblb [ELM, HINT, HPRD, IntAct, Lit-BM-17, NetPath, SPIKE, Wang; PMID 10022120, 25814554]; Crk [Adhesome, HPRD, SPIKE, Wang; PMID 9614078, 16713569]; Crkl [DIP, HINT, IntAct, Lit-BM-17, NetPath; PMID 17161365, 19168626, 11071635, 11097834, 11334882, 12504004, 8943292, 9020138, 9092574, 9344843, 9461587, 9660791]; Dok1 [CancerCellMap, HINT, HPRD, Lit-BM-17, NetPath, SPIKE, Wang; PMID 11071635, 9822717, 11553620, 25814554]; Gab2 [HPRD, Lit-BM-17, NetPath, SPIKE, Wang; PMID 11334882, 10871282]; Grb2 [Adhesome, HPRD, NetPath; PMID 10477741, 9461587]; Inpp5d [Adhesome, HPRD, Wang; PMID 11031258, 11443118]; Kidins220 [HPRD, Wang; PMID 15167895]; Ptpn11 [Adhesome, HPRD, Lit-BM-17, NetPath, SPIKE, Wang; PMID 9344843, 23397142, 9660791]; Shc1 [Adhesome, HPRD, NetPath, SPIKE, Wang; PMID 9344843, 9461587]; Sos1 [Adhesome, HINT, HPRD, NetPath, SPIKE, Wang; PMID 8978305, 9162067, 26496610, 33961781, 8943292]; Sos2 [HPRD, NetPath, SPIKE, Wang; PMID 8943292]; Stat5a [BioGRID, HINT, HPRD, InnateDB, Lit-BM-17, MPPI, NetPath, SPIKE, Wang; PMID 9657743, 9837784, 9845531, 9872990, 11167825, 10926930, 11097834]; Stat5b [HINT, HPRD, InnateDB, NetPath, Wang; PMID 10720694, 11097834, 9845531, 9872990, 10926930]; Tgfb1i1 [Adhesome, HPRD, SPIKE; PMID 11463817, 9858471, 16713569]; Was [HPRD, NetPath, Wang; PMID 11313252, 12504004]; Wipf1 [HPRD, NetPath, SPIKE, Wang; PMID 12504004]